Pathway: Histidine metabolism - Fictibacillus tiangongensis JL2B1089
KEGG pathway ftgc00340
Organism: Fictibacillus tiangongensis JL2B1089
Projected from a reference pathway through KEGG orthologs, so not all of it need apply to this organism.
Only part of this genome's gene assignments is listed here.
Class: Metabolism > Amino acid metabolism

Reactions
- 3-(Imidazol-4-yl)-2-oxopropyl phosphate <=> L-Histidinol phosphate. L-Histidinol phosphate + 2-Oxoglutarate <=> 3-(Imidazol-4-yl)-2-oxopropyl phosphate + L-Glutamate (R03243, EC 2.6.1.9). Catalysed by histidinol-phosphate aminotransferase: hisC (ACNJYY_12905).
- Urocanate => 4-Imidazolone-5-propanoate. 4-Imidazolone-5-propanoate <=> Urocanate + H2O (R02914, EC 4.2.1.49). Catalysed by urocanate hydratase: hutU (ACNJYY_04585).
